Organism: Krasilnikoviella flava. Proteins placed by automatic annotation (unreviewed entries).

Sub-pathway: AMP from ADP
Step 1 of 1: adenylate kinase (EC 2.7.4.3). Genes: adk (SAMN04324258_1211, A0A1T5JAK9)
  AMP + ATP = 2 ADP [RHEA:12973]

Sub-pathway: AMP from adenine
Step 1 of 1: adenine phosphoribosyltransferase (EC 2.4.2.7). Genes: apt (SAMN04324258_3005, A0A1T5L6C3)
  AMP + diphosphate = 5-phospho-alpha-D-ribose 1-diphosphate + adenine [RHEA:16609]

Pathway: AMP biosynthesis via salvage pathway (purine metabolism) in Krasilnikoviella flava.
